MapMan bin: Protein homeostasis > protein quality control > Hsp90 chaperone system > Hsp90-co-chaperone (P23)
Species: Gossypium hirsutum
Database: MapMan bin assignment (PLAZA 5.0)
Identifier: 19.1.6.2
Parent bin: Protein homeostasis > protein quality control > Hsp90 chaperone system

Genes assigned to this bin (8):
Gohir.A05G247300, Gohir.A08G042500, Gohir.A12G131100, Gohir.A13G097400, Gohir.D05G248800, Gohir.D08G052300, Gohir.D12G135000, Gohir.D13G101400
